Response of endothelial cells to shear stress

Organism: Mus musculus
Source: Reactome R-MMU-9860931; GO: cellular response to endogenous stimulus (GO:0071495)

Inferred computationally, by protein orthology, from the curated human pathway; names of forms and residue numbers follow that pathway's proteins.

References, PMID: 34055807, 36603156, 34499618, 33422128, 30194266, 16163360, 37863105, 17596297, 10376603, 27595237, 37225873, 25119035, 33543538, 37615786, 31205027, 37595342, 37163659, 26168216

Part of: Cellular responses to mechanical stimuli
Sub-pathways:
- Turbulent (oscillatory, disturbed) flow shear stress activates signaling by PIEZO1 and integrins in endothelial cells
- High laminar flow shear stress activates signaling by PIEZO1 and PECAM1:CDH5:KDR in endothelial cells

Genes (sub-pathways included) (67): Abl1, Adm, Akt1, Anxa2, Calcrl, Calm1, Capn2, Capns1, Capns2, Chuk, Gna11, Gnaq, Gnas, Gnb1, Gnb2, Gnb3, Gnb4, Gnb5, Gng10, Gng11, Gng12, Gng13, Gng2, Gng3, Gng4, Gng5, Gng7, Gng8, Gngt1, Gngt2, Ikbkb, Ikbke, Ikbkg, Itga5, Itgav, Itgb1, Itgb3, Mapkap1, Mlst8, Mtor, Nfkb1, Nfkbia, Nos3, P2ry2, Pde4d, Pdpk1, Pkn2, Ppp2ca, Ppp2r1a, Ppp2r1b, Ppp2r2a, Prkaca, Prkacb, Prkar1a, Prkar1b, Prkar2a, Prkar2b, Prr5, Ptk2, Ptpn1, Ramp2, Rela, Rictor, Stat1, Trpv4, Vcl, Yap1